ASB5: predicted functional interactions
Reactome functional interaction network. Organism: Homo sapiens.

- ASB5 has a predicted functional interaction (classifier score) with ASB11 (0.94), ASB6 (0.89).